Organism: Idiomarina loihiensis L2TR. Proteins placed by automatic annotation (unreviewed entries).

Member: epoxyqueuosine reductase (EC 1.17.99.6). Genes: queH (IL2515, Q5QV94)
  epoxyqueuosine(34) in tRNA + AH2 = queuosine(34) in tRNA + A + H2O [RHEA:32159]

Pathway: tRNA-queuosine biosynthesis (trna modification) in Idiomarina loihiensis L2TR.
